DNA damage response > nucleotide excision repair (NER) > global genome nucleotide excision repair (GG-NER) > UV-damaged DNA-binding protein (UV-DDB) heterodimer > component DDB2
Oryza alta, MapMan bin assignment (PLAZA 5.0)

Identifier: 14.6.1.3.2
Parent bin: DNA damage response > nucleotide excision repair (NER) > global genome nucleotide excision repair (GG-NER) > UV-damaged DNA-binding protein (UV-DDB) heterodimer

Genes assigned to this bin (3):
- GWHGAZTO041286
- GWHGAZTO053224
- GWHGAZTO053225
